A KEGG organism pathway
Organism: Rhopilema esculentum (Eukaryotes > Animals > other Eumetazoa > Cnidarians)
The steps and any description are KEGG's general ones. This genome's genes are matched to them by orthology.
Only part of this genome's gene assignments is listed here.

## Reaction sequence 1
Step 1: Uracil <=> 5,6-Dihydrouracil. 5,6-Dihydrouracil + NADP+ <=> Uracil + NADPH + H+ (R00978, EC 1.3.1.2). Catalysed by dihydropyrimidine dehydrogenase (NADP+): 135694993.
Step 2: 5,6-Dihydrouracil <=> 3-Ureidopropionate. 5,6-Dihydrouracil + H2O <=> 3-Ureidopropionate (R02269, EC 3.5.2.2). Catalysed by dihydropyrimidinase: 135681072.
Step 3: 3-Ureidopropionate <=> beta-Alanine. 3-Ureidopropionate + H2O <=> beta-Alanine + CO2 + Ammonia (R00905, EC 3.5.1.6). Catalysed by beta-ureidopropionase: 135683148.
Step 4: New starting compound: Thymine => (R)-5,6-Dihydrothymine. (R)-5,6-Dihydrothymine + NADP+ <=> Thymine + NADPH + H+ (R01415, EC 1.3.1.2). Catalysed by dihydropyrimidine dehydrogenase (NADP+): 135694993.
Step 5: (R)-5,6-Dihydrothymine => (R)-3-Ureidoisobutyrate. (R)-5,6-Dihydrothymine + H2O <=> (R)-3-Ureidoisobutyrate (R03055, EC 3.5.2.2). Catalysed by dihydropyrimidinase: 135681072.
Step 6: (R)-3-Ureidoisobutyrate => (R)-3-Amino-2-methylpropanoate. (R)-3-Ureidoisobutyrate + H2O <=> (R)-3-Amino-2-methylpropanoate + CO2 + Ammonia (R04666, EC 3.5.1.6). Catalysed by beta-ureidopropionase: 135683148.

## Reaction sequence 2 (genes listed for only part of it)
Step 1: Propanoyl-CoA <=> Propenoyl-CoA. Electron-transferring flavoprotein + Propanoyl-CoA <=> Reduced electron-transferring flavoprotein + Propenoyl-CoA (R04432, EC 1.3.8.1). Catalysed by butyryl-CoA dehydrogenase: 135683819. Alternatively: Propanoyl-CoA + Oxygen <=> Propenoyl-CoA + Hydrogen peroxide (R12356, EC 1.3.3.6). Catalysed by acyl-CoA oxidase: 135683251, 135683540, 135683541.
Step 2: Propenoyl-CoA <=> 3-Hydroxypropionyl-CoA. 3-Hydroxypropionyl-CoA <=> Propenoyl-CoA + H2O (R03045, EC 4.2.1.17). Catalysed by enoyl-CoA hydratase: 135691636; enoyl-CoA hydratase / long-chain 3-hydroxyacyl-CoA dehydrogenase: 135688755.
Step 3: 3-Hydroxypropionyl-CoA <=> 3-Hydroxypropanoate. 3-Hydroxypropanoate + CoA <=> 3-Hydroxypropionyl-CoA + H2O (R03158, EC 3.1.2.4). Catalysed by 3-hydroxyisobutyryl-CoA hydrolase: 135683106.
Step 4: 3-Hydroxypropanoate <=> 3-Oxopropanoate. Reaction R01608.
Step 5: 3-Oxopropanoate => Acetyl-CoA. 3-Oxopropanoate + CoA + NAD+ <=> Acetyl-CoA + CO2 + NADH + H+ (R00705, EC 1.2.1.18, 1.2.1.27). Catalysed by malonate-semialdehyde dehydrogenase (acetylating) / methylmalonate-semialdehyde dehydrogenase: 135681379. Alternatively: 3-Oxopropanoate + CoA + NADP+ <=> Acetyl-CoA + CO2 + NADPH + H+ (R00706, EC 1.2.1.18). Catalysed by malonate-semialdehyde dehydrogenase (acetylating) / methylmalonate-semialdehyde dehydrogenase: 135681379.

## Further reactions
* beta-Alanine <=> 3-Oxopropanoate. beta-Alanine + 2-Oxoglutarate <=> 3-Oxopropanoate + L-Glutamate (R00908, EC 2.6.1.19). Catalysed by 4-aminobutyrate aminotransferase / (S)-3-amino-2-methylpropionate transaminase: 135692251, 135692252.
* Carnosine => beta-Alanine + L-Histidine. Carnosine + H2O <=> beta-Alanine + L-Histidine (R01166, EC 3.4.13.18). Catalysed by cytosolic nonspecific dipeptidase: 135695421.
* L-Aspartate => beta-Alanine. L-Aspartate <=> beta-Alanine + CO2 (R00489, EC 4.1.1.11). Catalysed by sulfinoalanine decarboxylase / aspartate 1-decarboxylase: 135682319.
* Malonyl-CoA => Acetyl-CoA. Malonyl-CoA <=> Acetyl-CoA + CO2 (R00233, EC 4.1.1.9). Catalysed by malonyl-CoA decarboxylase: 135685043.
* Spermine => Spermidine + 3-Aminopropanal. Spermine + Oxygen + H2O <=> Spermidine + 3-Aminopropanal + Hydrogen peroxide (R09076, EC 1.5.3.16). Catalysed by polyamine oxidase: 135686551, 135690803.
* 3-Aminopropanal => beta-Alanine. 3-Aminopropanal + NAD+ + H2O <=> beta-Alanine + NADH + H+ (R00904, EC 1.2.1.3). Catalysed by aldehyde dehydrogenase (NAD+): 135682462, 135683894, 135683895, 135687782, 135687824; aldehyde dehydrogenase family 9 member A1: 135693315; aldehyde dehydrogenase family 7 member A1: 135687624.
* Spermidine => 1,3-Diaminopropane + 4-Aminobutyraldehyde. Spermidine + Oxygen + H2O <=> 1,3-Diaminopropane + 4-Aminobutyraldehyde + Hydrogen peroxide (R01914, EC 1.5.3.14). Catalysed by polyamine oxidase: 135686551, 135690803.
* 4-Aminobutyraldehyde => 4-Aminobutanoate. 4-Aminobutyraldehyde + NAD+ + H2O <=> 4-Aminobutanoate + NADH + H+ (R02549, EC 1.2.1.3). Catalysed by aldehyde dehydrogenase (NAD+): 135682462, 135683894, 135683895, 135687782, 135687824; aldehyde dehydrogenase family 9 member A1: 135693315; aldehyde dehydrogenase family 7 member A1: 135687624.

The pathway described above: beta-Alanine metabolism - Rhopilema esculentum
KEGG pathway res00410
Class: Metabolism > Metabolism of other amino acids

## Modules complete in this genome
* Pyrimidine degradation, uracil => beta-alanine, thymine => 3-aminoisobutanoate (M00046)
